Organism: Rhodobaca barguzinensis alga05, genome GCF_001870665.2 (Alphaproteobacteria); 1 of 46 orthologous groups of one pathway present.

- Csa3, CRISPR-associated protein Csa3, CARF domain (COG3415): BG454_RS00775 (WP_232727338.1, 48 aa), BG454_RS18685 (WP_157798879.1, 50 aa)
Not found in this genome: Cas3 (COG1203), Csm5 (COG1332), Cmr4 (COG1336), Csm3 (COG1337), Cas2 (COG1343), Cas10 (COG1353), Cmr1 (COG1367), Csm2 (COG1421), Cas4 (COG1468), Csx1 (COG1517), Cas1 (COG1518), Csm4 (COG1567), Cas6 (COG1583), Cmr6 (COG1604), Cas5 (COG1688), Cmr3 (COG1769), Cas7 (COG1857), Cas3 (COG2254), Cmr5 (COG3337), Cas9 (COG3513), Cas7 (COG3649), Csm6 (COG4006), Cas4 (COG4343), Cas6a (COG5551), Cas10d (COG5930), Cas12a (COG5931), Cas3f (COG5932), Cas5f (COG5933), Cas6e (COG5934), Cas6f (COG5935), Cas7f (COG5936), Cas8a4 (COG5937), Cas8b1 (COG5938), Cas8b2 (COG5939), Cas8b3 (COG5940), Cas8c (COG5941), Cas8e (COG5942), Cas8f (COG5943), Cas8g1 (COG5944), Csb1gr7 (COG5945), Csb5gr5 (COG5946), Csc1gr5 (COG5947), Csc2gr7 (COG5948), Cse2gr11 (COG5949), Csx10gr5 (COG5950)

Pathway or system: CRISPR-Cas system.
